Osmoregulated periplasmic glucan (OPG) biosynthesis in Salmonella enterica subsp. enterica serovar Poona

Class: Glycan metabolism. Proteins placed by automatic annotation (unreviewed entries).

Other members. Genes: mdoD (C9F07_20955, A0A4Z0L794)
